Organism: Bos grunniens. Proteins placed by automatic annotation (unreviewed entries).

Member: protein xylosyltransferase (EC 2.4.2.26). Genes: XYLT2 (A0A8B9WQX5), XYLT1 (A0A8B9YGM8)
  L-seryl-[protein] + UDP-alpha-D-xylose = 3-O-(beta-D-xylosyl)-L-seryl-[protein] + UDP + H(+) [RHEA:50192]

Pathway: chondroitin sulfate biosynthesis (glycan metabolism) in Bos grunniens.
